One subsystem of EMBL GEMs Chryseobacterium bovis DSM 19482, a genome-scale metabolic model of Chryseobacterium bovis DSM 19482: 10 reactions and 8 genes.
The model file names no subsystems; reactions are grouped by the subsystem or pathway that their identifiers have in BiGG, VMH, KEGG or MetaCyc, so a group may be only a fragment of its pathway.

1. Glucose 6-phosphate dehydrogenase, EC 1.1.1.49
   D-Glucose 6-phosphate + NADP+ ⇌ 6-phospho-D-glucono-1,5-lactone + H+ + NADPH  (cytosol)

2. 6-phosphogluconolactonase, EC 3.1.1.31
   6-phospho-D-glucono-1,5-lactone + H2O → 6-Phospho-D-gluconate + H+  (cytosol)
   Genes: WP_076783951.1

3. Phosphogluconate dehydrogenase, EC 1.1.1.44
   6-Phospho-D-gluconate + NADP+ → CO2 + NADPH + D-Ribulose 5-phosphate  (cytosol)

4. Ribulose 5-phosphate 3-epimerase, EC 5.1.3.1
   D-Ribulose 5-phosphate ⇌ D-Xylulose 5-phosphate  (cytosol)
   Genes: WP_076783824.1

5. Transketolase, EC 2.2.1.1
   Alpha-D-Ribose 5-phosphate + D-Xylulose 5-phosphate ⇌ Glyceraldehyde 3-phosphate + Sedoheptulose 7-phosphate  (cytosol)
   Genes: WP_076783492.1 and WP_076783493.1

6. Transaldolase, EC 2.2.1.2
   Glyceraldehyde 3-phosphate + Sedoheptulose 7-phosphate ⇌ D-Erythrose 4-phosphate + D-Fructose 6-phosphate  (cytosol)
   Genes: WP_076782976.1

7. Sedoheptulose 1,7-bisphosphate D-glyceraldehyde-3-phosphate-lyase, EC 4.1.2.13
   Sedoheptulose 1,7-bisphosphate ⇌ Dihydroxyacetone phosphate + D-Erythrose 4-phosphate  (cytosol)
   Genes: WP_076783924.1

8. Transketolase, EC 2.2.1.1
   D-Erythrose 4-phosphate + D-Xylulose 5-phosphate ⇌ D-Fructose 6-phosphate + Glyceraldehyde 3-phosphate  (cytosol)
   Genes: WP_076783492.1 and WP_076783493.1

9. Phosphofructokinase (s7p), EC 2.7.1.11
   ATP + Sedoheptulose 7-phosphate → ADP + H+ + Sedoheptulose 1,7-bisphosphate  (cytosol)
   Genes: WP_076784351.1

10. Ribose-5-phosphate isomerase, EC 5.3.1.6
   Alpha-D-Ribose 5-phosphate ⇌ D-Ribulose 5-phosphate  (cytosol)
   Genes: WP_076782914.1

Genes: WP_076783924.1, WP_076784351.1, WP_076783951.1, WP_076783824.1, WP_076782914.1, WP_076782976.1, WP_076783492.1, WP_076783493.1

Subsystem: Pentose phosphate pathway